Path2Models BMID000000141000: Valine, leucine and isoleucine degradation
Organism: Ostreococcus lucimarinus (strain CCE9901)
14 reactions and 15 genes.
The model assigns no subsystems; reactions are grouped by the KEGG pathway of their KEGG reaction, so a group may be only a fragment of its pathway. Arrows are two-way because the pipeline did not curate directions.

reaction | equation | compartment | EC | gene rule | PMID
acetyl-CoA:propanoyl-CoA 2-C-acetyltransferase | CoA + 2-methylacetoacetyl-CoA(4-) ⇌ acetyl-CoA(4-) + propionyl-CoA(4-) | intracellular | 2.3.1.16, 2.3.1.9 | OSTLU_40909 | -
L-Isoleucine:oxygen oxidoreductase (deaminating) | H2O + L-isoleucine zwitterion + dioxygen ⇌ NH4(+) + hydrogen peroxide + (S)-3-methyl-2-oxovalerate | intracellular | 1.4.3.2 | OSTLU_31397 or OSTLU_33086 or OSTLU_43558 | -
L-Isoleucine:2-oxoglutarate aminotransferase | 2-oxoglutarate + L-isoleucine zwitterion ⇌ (S)-3-methyl-2-oxovalerate + L-glutamate | intracellular | 2.6.1.42, 2.6.1.67 | OSTLU_31397 or OSTLU_33086 or OSTLU_43558 | -
R07603 | 2 H(+) + (S)-3-methyl-2-oxovalerate + Thiamine diphosphate ⇌ CO(2) + 2-Methyl-1-hydroxybutyl-TPP | intracellular | 1.2.4.4 | OSTLU_15203 or OSTLU_26614 | -
R07604 | H(+) + [Dihydrolipoyllysine-residue (2-methylpropanoyl)transferase] S-(2-methylbutanoyl)dihydrolipoyllysine + Thiamine diphosphate ⇌ 2-Methyl-1-hydroxybutyl-TPP + Enzyme N6-(lipoyl)lysine | intracellular | 1.2.4.4 | OSTLU_15203 or OSTLU_26614 | -
enzyme N6-(dihydrolipoyl)lysine:NAD+ oxidoreductase | H(+) + NADH(2-) + Enzyme N6-(lipoyl)lysine ⇌ dihydrolipoylprotein + NAD(+) | intracellular | 1.8.1.4 | OSTLU_15203 or OSTLU_26614 or DlsT [OSTLU_119464] or OSTLU_49109 or OSTLU_12625 or OSTLU_2905 or OSTLU_29179 or OSTLU_31760 | -
(S)-2-methylbutanoyl-CoA:enzyme N6-(dihydrolipoyl)lysine S-(2-methylbutanoyl)transferase | dihydrolipoylprotein + 2-methylbutanoyl-CoA ⇌ CoA + [Dihydrolipoyllysine-residue (2-methylpropanoyl)transferase] S-(2-methylbutanoyl)dihydrolipoyllysine | intracellular | 2.3.1.168 | OSTLU_15203 or OSTLU_26614 | -
(S)-Methylmalonate semialdehyde:NAD+ oxidoreductase | H2O + NAD(+) + (S)-methylmalonate semialdehyde ⇌ 2 H(+) + NADH(2-) + methylmalonate(2-) | intracellular | 1.2.1.3 | OSTLU_13873 | -
3-Hydroxy-2-methylpropanoate:NAD+ oxidoreductase | 3-hydroxy-2-isobutyrate + NAD(+) ⇌ H(+) + NADH(2-) + (S)-methylmalonate semialdehyde | intracellular | 1.1.1.31, 1.1.1.35 | OSTLU_45774 | -
L-3-amino-isobutanoate:2-oxoglutarate aminotransferase | 2-oxoglutarate + (S)-3-aminoisobutyric acid zwitterion ⇌ L-glutamate + (S)-methylmalonate semialdehyde | intracellular | 2.6.1.22 | OSTLU_38108 | -
L-Valine:2-oxoglutarate aminotransferase | 3-methyl-2-oxobutanoate + L-glutamate ⇌ L-valine zwitterion + 2-oxoglutarate | intracellular | 2.6.1.42, 2.6.1.6 | OSTLU_31397 or OSTLU_33086 or OSTLU_43558 | -
L-Leucine:2-oxoglutarate aminotransferase | 4-methyl-2-oxopentanoate + L-glutamate ⇌ L-leucine zwitterion + 2-oxoglutarate | intracellular | 2.6.1.42, 2.6.1.6, 2.6.1.67 | OSTLU_31397 or OSTLU_33086 or OSTLU_43558 | -
L-leucine:NAD+ oxidoreductase (deaminating) | H(+) + NADH(2-) + NH4(+) + 4-methyl-2-oxopentanoate ⇌ L-leucine zwitterion + H2O + NAD(+) | intracellular | 1.4.1.9 | OSTLU_31397 or OSTLU_33086 or OSTLU_43558 | -
L-Valine:NAD+ oxidoreductase(deaminating) | H(+) + NADH(2-) + NH4(+) + 3-methyl-2-oxobutanoate ⇌ L-valine zwitterion + H2O + NAD(+) | intracellular | 1.4.1.23, 1.4.1.9 | OSTLU_31397 or OSTLU_33086 or OSTLU_43558 | -

Genes: OSTLU_15203, OSTLU_26614, DlsT, OSTLU_49109, OSTLU_12625, OSTLU_2905, OSTLU_29179, OSTLU_31760, OSTLU_31397, OSTLU_33086, OSTLU_43558, OSTLU_40909, OSTLU_13873, OSTLU_38108, OSTLU_45774